Pathway: Pentose phosphate pathway - Oerskovia sp. KBS0722
KEGG pathway oek00030
Organism: Oerskovia sp. KBS0722 (Prokaryotes > Bacteria > Actinomycetota > Oerskovia)
Genes are placed on KEGG's reference pathway by orthology. The organism may not use every step.
Class: Metabolism > Carbohydrate metabolism

The pentose phosphate pathway is a process of glucose turnover that produces NADPH as reducing equivalents and pentoses as essential parts of nucleotides. There are two different phases in the pathway. One is irreversible oxidative phase in which glucose-6P is converted to ribulose-5P by oxidative decarboxylation, and NADPH is generated. The other is reversible non-oxidative phase in which phosphorylated sugars are interconverted to generate xylulose-5P, ribulose-5P, and ribose-5P. Phosphoribosyl pyrophosphate (PRPP) formed from ribose-5P is an activated compound used in the biosynthesis of histidine and purine/pyrimidine nucleotides. This pathway map also shows the Entner-Doudoroff pathway where 6-P-gluconate is dehydrated and then cleaved into pyruvate and glyceraldehyde-3P.

Pentose phosphate pathway (Pentose phosphate cycle) (module M00004, complete in this genome):
1) beta-D-Glucose 6-phosphate => D-Glucono-1,5-lactone 6-phosphate. beta-D-Glucose 6-phosphate + NADP+ <=> D-Glucono-1,5-lactone 6-phosphate + NADPH + H+ (R02736, EC 1.1.1.363, 1.1.1.49). Catalysed by glucose-6-phosphate 1-dehydrogenase: FFI11_013095. Alternatively: beta-D-Glucose 6-phosphate + NAD+ <=> D-Glucono-1,5-lactone 6-phosphate + NADH + H+ (R10907, EC 1.1.1.363). Catalysed by glucose-6-phosphate 1-dehydrogenase: FFI11_013095.
2) D-Glucono-1,5-lactone 6-phosphate => 6-Phospho-D-gluconate. D-Glucono-1,5-lactone 6-phosphate + H2O <=> 6-Phospho-D-gluconate (R02035, EC 3.1.1.31). Catalysed by 6-phosphogluconolactonase: pgl (FFI11_013085).
3) 6-Phospho-D-gluconate => D-Ribulose 5-phosphate. 6-Phospho-D-gluconate + NADP+ <=> D-Ribulose 5-phosphate + CO2 + NADPH + H+ (R01528, EC 1.1.1.44). Catalysed by 6-phosphogluconate dehydrogenase: gnd (FFI11_003765), gndA (FFI11_014335). Alternatively: 6-Phospho-D-gluconate + NAD+ <=> D-Ribulose 5-phosphate + CO2 + NADH + H+ (R10221, EC 1.1.1.343). Catalysed by 6-phosphogluconate dehydrogenase: gnd, gndA.
4) D-Ribulose 5-phosphate <=> D-Xylulose 5-phosphate (R01529, EC 5.1.3.1). Catalysed by ribulose-phosphate 3-epimerase: rpe (FFI11_013760).
5) From the product of step 3: D-Ribulose 5-phosphate <=> D-Ribose 5-phosphate. D-Ribose 5-phosphate <=> D-Ribulose 5-phosphate (R01056, EC 5.3.1.6). Catalysed by ribose 5-phosphate isomerase B: FFI11_010770.
6) D-Ribose 5-phosphate + D-Xylulose 5-phosphate <=> Sedoheptulose 7-phosphate + D-Glyceraldehyde 3-phosphate. Sedoheptulose 7-phosphate + D-Glyceraldehyde 3-phosphate <=> D-Ribose 5-phosphate + D-Xylulose 5-phosphate (R01641, EC 2.2.1.1). Catalysed by transketolase: FFI11_013105.
7) Sedoheptulose 7-phosphate + D-Glyceraldehyde 3-phosphate <=> D-Erythrose 4-phosphate + D-Fructose 6-phosphate (R08575, EC 2.2.1.2). Catalysed by transaldolase: tal (FFI11_013100).
8) D-Erythrose 4-phosphate + D-Xylulose 5-phosphate <=> D-Fructose 6-phosphate + D-Glyceraldehyde 3-phosphate. D-Fructose 6-phosphate + D-Glyceraldehyde 3-phosphate <=> D-Erythrose 4-phosphate + D-Xylulose 5-phosphate (R01067, EC 2.2.1.1). Catalysed by transketolase: FFI11_013105.
9) D-Fructose 6-phosphate <=> alpha-D-Glucose 6-phosphate. alpha-D-Glucose 6-phosphate <=> D-Fructose 6-phosphate (R13199, EC 5.3.1.9). Catalysed by glucose-6-phosphate isomerase: FFI11_001595.
10) alpha-D-Glucose 6-phosphate <=> beta-D-Glucose 6-phosphate (R02739, EC 5.3.1.9). Catalysed by glucose-6-phosphate isomerase: FFI11_001595.

Formaldehyde assimilation, ribulose monophosphate pathway (module M00345, partly present):
1) D-Ribulose 5-phosphate + Formaldehyde <=> D-arabino-Hex-3-ulose 6-phosphate. Reaction R05338. No gene is listed for this step.
2) D-arabino-Hex-3-ulose 6-phosphate <=> D-Fructose 6-phosphate. Reaction R05339. No gene is listed for this step.
3) D-Fructose 6-phosphate => D-Fructose 1,6-bisphosphate. ATP + D-Fructose 6-phosphate <=> ADP + D-Fructose 1,6-bisphosphate (R00756, EC 2.7.1.11). Catalysed by ATP-dependent phosphofructokinase / diphosphate-dependent phosphofructokinase: FFI11_012960.
4) D-Fructose 1,6-bisphosphate <=> D-Glyceraldehyde 3-phosphate. D-Fructose 1,6-bisphosphate <=> Glycerone phosphate + D-Glyceraldehyde 3-phosphate (R01068, EC 4.1.2.13). Catalysed by fructose-bisphosphate aldolase, class II: fbaA (FFI11_005840), FFI11_009410.

Further reactions:
  2-Dehydro-3-deoxy-6-phospho-D-gluconate <=> D-Glyceraldehyde 3-phosphate + Pyruvate (R05605, EC 4.1.2.14). Catalysed by 2-dehydro-3-deoxyphosphogluconate aldolase / (4S)-4-hydroxy-2-oxoglutarate aldolase: eda (FFI11_009740).
  D-Ribose 5-phosphate <=> 5-Phospho-alpha-D-ribose 1-diphosphate. ATP + D-Ribose 5-phosphate <=> AMP + 5-Phospho-alpha-D-ribose 1-diphosphate (R01049, EC 2.7.6.1). Catalysed by ribose-phosphate pyrophosphokinase: FFI11_018955.
  2-Dehydro-3-deoxy-D-gluconate => 2-Dehydro-3-deoxy-6-phospho-D-gluconate. ATP + 2-Dehydro-3-deoxy-D-gluconate <=> ADP + 2-Dehydro-3-deoxy-6-phospho-D-gluconate (R01541, EC 2.7.1.45). Catalysed by 2-dehydro-3-deoxygluconokinase: FFI11_009745.
  D-Xylulose 5-phosphate => D-Glyceraldehyde 3-phosphate. D-Xylulose 5-phosphate + Orthophosphate <=> Acetyl phosphate + D-Glyceraldehyde 3-phosphate + H2O (R01621, EC 4.1.2.9). Catalysed by xylulose-5-phosphate/fructose-6-phosphate phosphoketolase: FFI11_008950.
  D-Fructose 6-phosphate <=> D-Fructose 1,6-bisphosphate. Diphosphate + D-Fructose 6-phosphate <=> Orthophosphate + D-Fructose 1,6-bisphosphate (R00764, EC 2.7.1.90). Catalysed by diphosphate-dependent phosphofructokinase: FFI11_014670; ATP-dependent phosphofructokinase / diphosphate-dependent phosphofructokinase: FFI11_012960.
  alpha-D-Glucose 6-phosphate <=> beta-D-Fructose 6-phosphate (R02740, EC 5.3.1.9). Catalysed by glucose-6-phosphate isomerase: FFI11_001595.
  D-Gluconic acid => 6-Phospho-D-gluconate. ATP + D-Gluconic acid <=> ADP + 6-Phospho-D-gluconate (R01737, EC 2.7.1.12). Catalysed by gluconokinase: FFI11_005155.
  D-Ribose <=> D-Ribose 5-phosphate. ATP + D-Ribose <=> ADP + D-Ribose 5-phosphate (R01051, EC 2.7.1.15). Catalysed by ribokinase: FFI11_001660, FFI11_004860.
  alpha-D-Ribose 1-phosphate <=> D-Ribose 5-phosphate (R01057, EC 5.4.2.2). Catalysed by phosphoglucomutase: FFI11_005260.
  2-Deoxy-D-ribose 5-phosphate <=> D-Glyceraldehyde 3-phosphate. 2-Deoxy-D-ribose 5-phosphate <=> D-Glyceraldehyde 3-phosphate + Acetaldehyde (R01066, EC 4.1.2.4). Catalysed by deoxyribose-phosphate aldolase: FFI11_016540.
  Deoxyribose <=> 2-Deoxy-D-ribose 5-phosphate. 2-Deoxy-D-ribose 5-phosphate + ADP <=> Deoxyribose + ATP (R02750, EC 2.7.1.15). Catalysed by ribokinase: FFI11_001660, FFI11_004860.

Compounds on the reference map, across all species:
Pyruvate; D-Glucose; D-Fructose 6-phosphate; D-Ribose 5-phosphate; D-Glyceraldehyde 3-phosphate; 5-Phospho-alpha-D-ribose 1-diphosphate; D-Ribose; 3-Phospho-D-glycerate; D-Glucono-1,5-lactone; D-Ribulose 5-phosphate; 2-Dehydro-3-deoxy-D-gluconate; beta-D-Glucose; D-Xylulose 5-phosphate; D-Gluconic acid; D-Glycerate; D-Erythrose 4-phosphate; 6-Phospho-D-gluconate; D-Fructose 1,6-bisphosphate; D-Glyceraldehyde; alpha-D-Ribose 1-phosphate; 2-Phospho-D-glycerate; alpha-D-Glucose 6-phosphate; 2-Deoxy-D-ribose 1-phosphate; 2-Deoxy-D-ribose 5-phosphate; D-Ribose 1,5-bisphosphate; beta-D-Glucose 6-phosphate; D-Ribulose 1,5-bisphosphate; 6-Phospho-2-dehydro-D-gluconate; D-Glucono-1,5-lactone 6-phosphate; Deoxyribose; Sedoheptulose; 2-Amino-2-deoxy-D-gluconate; 2-Dehydro-3-deoxy-6-phospho-D-gluconate; Sedoheptulose 7-phosphate; D-arabino-Hex-3-ulose 6-phosphate; 2-Keto-D-gluconic acid; D-Glucosaminate-6-phosphate

Modules complete in this genome:
  Pentose phosphate pathway (Pentose phosphate cycle) (M00004)
  PRPP biosynthesis, ribose-5P => PRPP (M00005)
  Pentose phosphate pathway, oxidative phase, glucose-6P => ribulose-5P (M00006)
  Pentose phosphate pathway, non-oxidative phase, fructose-6P => ribose-5P (M00007)

Related pathways:
  Glycolysis / Gluconeogenesis; Pentose and glucuronate interconversions; Galactose metabolism; Purine metabolism; Pyrimidine metabolism; Histidine metabolism; Glyoxylate and dicarboxylate metabolism; Vitamin B6 metabolism
